Organism: Companilactobacillus mindensis DSM 14500. Proteins placed by automatic annotation (unreviewed entries).

Member: D-alanine--[D-alanyl-carrier protein] ligase (EC 6.2.1.54). Genes: dltA (FD29_GL001411, A0A0R1QQD7)
  holo-[D-alanyl-carrier protein] + D-alanine + ATP = D-alanyl-[D-alanyl-carrier protein] + AMP + diphosphate [RHEA:55132]
Other members. Genes: FD29_GL001408 (A0A0R1QK71), dltC (FD29_GL001409, A0A0R1QS52), FD29_GL001410 (A0A0R1QUL3)

Pathway: lipoteichoic acid biosynthesis (cell wall biogenesis) in Companilactobacillus mindensis DSM 14500.
